Thiamine diphosphate biosynthesis in Caballeronia ptereochthonis

Class: Cofactor biosynthesis. Proteins placed by automatic annotation (unreviewed entries).

Sub-pathway: 4-methyl-5-(2-phosphoethyl)-thiazole from 5-(2-hydroxyethyl)-4-methylthiazole
Step 1 of 1: hydroxyethylthiazole kinase (EC 2.7.1.50). Genes: thiM (AWB83_01437, A0A158A7W6)
  5-(2-hydroxyethyl)-4-methylthiazole + ATP = 4-methyl-5-(2-phosphooxyethyl)-thiazole + ADP + H(+) [RHEA:24212]

Sub-pathway: thiamine phosphate from 4-amino-2-methyl-5-diphosphomethylpyrimidine and 4-methyl-5-(2-phosphoethyl)-thiazole
Step 1 of 1: thiamine phosphate synthase (EC 2.5.1.3). Genes: thiE (AWB83_01436, A0A158A7V7), thiE (AWB83_05953, A0A158DW14)
  2-(2-carboxy-4-methylthiazol-5-yl)ethyl phosphate + 4-amino-2-methyl-5-(diphosphooxymethyl)pyrimidine + 2 H(+) = thiamine phosphate + CO2 + diphosphate [RHEA:47848]
  4-methyl-5-(2-phosphooxyethyl)-thiazole + 4-amino-2-methyl-5-(diphosphooxymethyl)pyrimidine + H(+) = thiamine phosphate + diphosphate [RHEA:22328]
  2-[(2R,5Z)-2-carboxy-4-methylthiazol-5(2H)-ylidene]ethyl phosphate + 4-amino-2-methyl-5-(diphosphooxymethyl)pyrimidine + 2 H(+) = thiamine phosphate + CO2 + diphosphate [RHEA:47844]

Sub-pathway: thiamine diphosphate from thiamine phosphate
Step 1 of 1: thiamine-phosphate kinase (EC 2.7.4.16). Genes: thiL (AWB83_06781, A0A158E9F3)
  thiamine phosphate + ATP = thiamine diphosphate + ADP [RHEA:15913]

Not placed at a step:
Member: phosphomethylpyrimidine synthase (EC 4.1.99.17). Genes: thiC (AWB83_05568, A0A158DKH4)
  5-amino-1-(5-phospho-beta-D-ribosyl)imidazole + S-adenosyl-L-methionine = 4-amino-2-methyl-5-(phosphooxymethyl)pyrimidine + CO + 5'-deoxyadenosine + formate + L-methionine + 3 H(+) [RHEA:24840]
Member: thiazole synthase (EC 2.8.1.10). Genes: thiG (AWB83_05952, A0A158DVU0)
  [ThiS sulfur-carrier protein]-C-terminal-Gly-aminoethanethioate + 2-iminoacetate + 1-deoxy-D-xylulose 5-phosphate = [ThiS sulfur-carrier protein]-C-terminal Gly-Gly + 2-[(2R,5Z)-2-carboxy-4-methylthiazol-5(2H)-ylidene]ethyl phosphate + 2 H2O + H(+) [RHEA:26297]
Other members. Genes: AWB83_01435 (A0A158A9J3), AWB83_03251 (A0A158BH47)
